A KEGG organism pathway
Organism: Mycolicibacterium fortuitum (Prokaryotes > Bacteria > Actinomycetota > Mycolicibacterium)
The steps and any description are KEGG's general ones. This genome's genes are matched to them by orthology.

[Reactions]
  UDP-glucose => UDP-glucuronate. UDP-glucose + H2O + 2 NAD+ <=> UDP-glucuronate + 2 NADH + 2 H+ (R00286, EC 1.1.1.22). Catalysed by UDPglucose 6-dehydrogenase: XA26_06240.
  D-Glucuronolactone <=> D-Glucarate. D-Glucuronolactone + NAD+ + 2 H2O <=> D-Glucarate + NADH + H+ (R02957, EC 1.2.1.3). Catalysed by aldehyde dehydrogenase (NAD+): XA26_02710, XA26_02880, XA26_07870, XA26_09880, XA26_20030, XA26_22250, XA26_24640, XA26_28610, XA26_41770, XA26_41870.
  2,5-Dioxopentanoate <=> 2-Oxoglutarate. 2,5-Dioxopentanoate + NADP+ + H2O <=> 2-Oxoglutarate + NADPH + H+ (R00264, EC 1.2.1.3). Catalysed by aldehyde dehydrogenase (NAD+): XA26_02710, XA26_02880, XA26_07870, XA26_09880, XA26_20030, XA26_22250, XA26_24640, XA26_28610, XA26_41770, XA26_41870.

[Compounds on the reference map, across all species]
Pyruvate; 2-Oxoglutarate; UDP-glucose; Ascorbate; GDP-mannose; myo-Inositol; UDP-glucuronate; D-Glucuronate; D-Arabinose; D-Xylulose 5-phosphate; L-Arabinose; D-Galacturonate; 2,5-Dioxopentanoate; L-Arabinonate; D-Tagaturonate; UDP-D-galacturonate; 3-Dehydro-L-gulonate; D-Arabinono-1,4-lactone; 5-Dehydro-4-deoxy-D-glucarate; 2-Dehydro-3-deoxy-L-arabinonate; L-Gulonate; D-Glucarate; D-Arabinonate; D-Galactarate; L-Gulono-1,4-lactone; Monodehydroascorbate; L-Ribulose 5-phosphate; L-Arabinono-1,4-lactone; L-Galactono-1,4-lactone; 2-Hydroxy-3-oxopropanoate; Threonate; L-Galactose; GDP-L-galactose; D-Glucuronolactone; beta-D-Glucuronoside; 3-Dehydro-L-threonate; L-xylo-Hexulonolactone; L-Xylulose 5-phosphate; 2-Dehydro-3-deoxy-D-xylonate; 2-Dehydro-3-deoxy-D-glucarate; 1-Phospho-alpha-D-galacturonate; (4R,5S)-4,5,6-Trihydroxy-2,3-dioxohexanoate; D-Glucuronate 1-phosphate; L-Xylonate; L-Lyxonate; Dehydroascorbate; Dehydro-D-arabinono-1,4-lactone; 3-Dehydro-L-gulonate 6-phosphate; L-Gulose; L-Gulose 1-phosphate; GDP-L-gulose; beta-L-Galactose 1-phosphate; L-Galactonate; L-Ascorbate 6-phosphate; D-Galactaro-1,5-lactone; D-Galactaro-1,4-lactone; L-Galactono-1,5-lactone

The pathway described above: Ascorbate and aldarate metabolism - Mycolicibacterium fortuitum
KEGG pathway mft00053
Class: Metabolism > Carbohydrate metabolism

[Related pathways]
  Citrate cycle (TCA cycle); Pentose and glucuronate interconversions; Fructose and mannose metabolism; Amino sugar and nucleotide sugar metabolism; Glyoxylate and dicarboxylate metabolism
